Organism: Mycena indigotica. Proteins placed by automatic annotation (unreviewed entries).

Sub-pathway: L-homoserine from L-aspartate
Step 3 of 3: homoserine dehydrogenase (EC 1.1.1.3). Genes: MIND_00144200 (A0A8H6TGH6)
  L-homoserine + NADP(+) = L-aspartate 4-semialdehyde + NADPH + H(+) [RHEA:15761]

Not placed at a step:
Other members. Genes: MIND_00743100 (A0A8H6SLZ1)

Pathway: L-methionine biosynthesis via de novo pathway (amino-acid biosynthesis) in Mycena indigotica.
